Menaquinone biosynthesis in Streptomyces antimycoticus

Class: Quinol/quinone metabolism. Proteins placed by automatic annotation (unreviewed entries).

Sub-pathway: menaquinol from 1,4-dihydroxy-2-naphthoate
Step 2 of 2: demethylmenaquinone methyltransferase (EC 2.1.1.163). Genes: menG (SANT12839_054390, A0A4D4KDZ5)
  a 2-demethylmenaquinol + S-adenosyl-L-methionine = a menaquinol + S-adenosyl-L-homocysteine + H(+) [RHEA:42640]

Not placed at a step:
Member: futalosine hydrolase (EC 3.2.2.26). Genes: mqnB (SANT12839_044400, A0A4D4KAB5)
  futalosine + H2O = dehypoxanthine futalosine + hypoxanthine [RHEA:25904]
Member: aminodeoxyfutalosine synthase (EC 2.5.1.120). Genes: mqnE (SANT12839_054210, A0A4D4KEG7)
  3-[(1-carboxyvinyl)-oxy]benzoate + S-adenosyl-L-methionine + H2O = 6-amino-6-deoxyfutalosine + hydrogencarbonate + L-methionine + H(+) [RHEA:33075]
Member: cyclic dehypoxanthinyl futalosine synthase (EC 1.21.98.1). Genes: mqnC (SANT12839_054370, A0A4D4K6J9)
  dehypoxanthine futalosine + S-adenosyl-L-methionine = cyclic dehypoxanthinylfutalosinate + 5'-deoxyadenosine + L-methionine + H(+) [RHEA:33083]
Member: 5,8-dihydroxy-2-naphthoate synthase (EC 4.1.99.29). Genes: mqnD (SANT12839_044410, A0A4D4KBI9)
  cyclic dehypoxanthinylfutalosinate = 1,4-dihydroxy-6-naphthoate + dihydroxyacetone [RHEA:33087]
Member: chorismate dehydratase (EC 4.2.1.151). Genes: mqnA (SANT12839_054340, A0A4D4K8J4)
  chorismate = 3-[(1-carboxyvinyl)-oxy]benzoate + H2O [RHEA:40051]
